Nucleotide metabolism > pyrimidines > catabolism > pseudouridine catabolic pathway > pseudouridine kinase (PUKI)
Solanum lycopersicum, MapMan bin assignment (PLAZA 5.0)

Identifier: 6.2.4.7.1
Parent bin: Nucleotide metabolism > pyrimidines > catabolism > pseudouridine catabolic pathway

Genes assigned to this bin (1):
- LOC101251824 (pseudouridine kinase)
